Response to iron deficiency

Organism: Prunus persica
Source: Plant Reactome R-PPE-9025714

Inferred computationally, by protein orthology, from the curated rice pathway; names of forms and residue numbers follow that pathway's proteins.

Parent pathway: Inorganic nutrients metabolism
Contains the pathways:
- Mugineic acid biosynthesis (followed by: Iron uptake and transport in root vascular system)
- Iron uptake and transport in root vascular system

Participating genes (sub-pathways included) (8): LOC18772486, LOC18776435, LOC18784725, LOC18787094, LOC18788092, LOC18790379, LOC18793648, LOC18793922